A KEGG organism pathway
Organism: Alkalihalophilus pseudofirmus (Prokaryotes > Bacteria > Bacilli > Alkalihalophilus)
Genes are placed on KEGG's reference pathway by orthology. The organism may not use every step.

Reaction sequence 1
Step 1: GTP => 2,5-Diamino-6-(5-phospho-D-ribosylamino)pyrimidin-4(3H)-one. GTP + 4 H2O <=> Formate + 2,5-Diamino-6-(5-phospho-D-ribosylamino)pyrimidin-4(3H)-one + 2 Orthophosphate (R00425, EC 3.5.4.25). Catalysed by 3,4-dihydroxy 2-butanone 4-phosphate synthase / GTP cyclohydrolase II: ribBA (BpOF4_14935).
Step 2: 2,5-Diamino-6-(5-phospho-D-ribosylamino)pyrimidin-4(3H)-one => 5-Amino-6-(5'-phosphoribosylamino)uracil. 2,5-Diamino-6-(5-phospho-D-ribosylamino)pyrimidin-4(3H)-one + H2O <=> 5-Amino-6-(5'-phosphoribosylamino)uracil + Ammonia (R03459, EC 3.5.4.26). Catalysed by diaminohydroxyphosphoribosylaminopyrimidine deaminase / 5-amino-6-(5-phosphoribosylamino)uracil reductase: ribD (BpOF4_14925).
Step 3: 5-Amino-6-(5'-phosphoribosylamino)uracil => 5-Amino-6-(5'-phospho-D-ribitylamino)uracil. 5-Amino-6-(5'-phospho-D-ribitylamino)uracil + NADP+ <=> 5-Amino-6-(5'-phosphoribosylamino)uracil + NADPH + H+ (R03458, EC 1.1.1.193). Catalysed by diaminohydroxyphosphoribosylaminopyrimidine deaminase / 5-amino-6-(5-phosphoribosylamino)uracil reductase: ribD.
Step 4: 5-Amino-6-(5'-phospho-D-ribitylamino)uracil => 5-Amino-6-(1-D-ribitylamino)uracil. 5-Amino-6-(5'-phospho-D-ribitylamino)uracil + H2O <=> 5-Amino-6-(1-D-ribitylamino)uracil + Orthophosphate (R07280, EC 3.1.3.104). Catalysed by 5-amino-6-(5-phospho-D-ribitylamino)uracil phosphatase: BpOF4_02210.
Step 5: New starting compound: D-Ribulose 5-phosphate => L-3,4-Dihydroxybutan-2-one 4-phosphate. D-Ribulose 5-phosphate <=> L-3,4-Dihydroxybutan-2-one 4-phosphate + Formate (R07281, EC 4.1.99.12). Catalysed by 3,4-dihydroxy 2-butanone 4-phosphate synthase / GTP cyclohydrolase II: ribBA.
Step 6: 5-Amino-6-(1-D-ribitylamino)uracil + L-3,4-Dihydroxybutan-2-one 4-phosphate => 6,7-Dimethyl-8-(D-ribityl)lumazine. 5-Amino-6-(1-D-ribitylamino)uracil + L-3,4-Dihydroxybutan-2-one 4-phosphate <=> 6,7-Dimethyl-8-(D-ribityl)lumazine + 2 H2O + Orthophosphate (R04457, EC 2.5.1.78). Catalysed by 6,7-dimethyl-8-ribityllumazine synthase: ribH (BpOF4_14940).
Step 7: 6,7-Dimethyl-8-(D-ribityl)lumazine => Riboflavin. 2 6,7-Dimethyl-8-(D-ribityl)lumazine <=> Riboflavin + 5-Amino-6-(1-D-ribitylamino)uracil (R00066, EC 2.5.1.9). Catalysed by riboflavin synthase: ribE (BpOF4_14930).
Step 8: Riboflavin => FMN. ATP + Riboflavin <=> ADP + FMN (R00549, EC 2.7.1.26). Catalysed by riboflavin kinase / FMN adenylyltransferase: ribC (BpOF4_19710).
Step 9: FMN => FAD. ATP + FMN <=> Diphosphate + FAD (R00161, EC 2.7.7.2). Catalysed by riboflavin kinase / FMN adenylyltransferase: ribC.

Further reactions
* FMN => Reduced FMN. Reduced FMN + NAD+ <=> FMN + NADH + H+ (R05705, EC 1.5.1.39). Catalysed by FMN reductase [NAD(P)H]: BpOF4_02425.
* Reduced FMN => Dimethylbenzimidazole. Reduced FMN + Oxygen <=> Dimethylbenzimidazole + D-Erythrose 4-phosphate + H2O (R09083, EC 1.13.11.79). Catalysed by 5,6-dimethylbenzimidazole synthase: BpOF4_04650.
* Dimethylallyl phosphate + Reduced FMN => Prenylated FMNH2. Dimethylallyl phosphate + Reduced FMN <=> Prenylated FMNH2 + Orthophosphate (R11225, EC 2.5.1.129). Catalysed by flavin prenyltransferase: BpOF4_15410.
* FMN => Reduced FMN. Reduced FMN + NADP+ <=> FMN + NADPH + H+ (R05706, EC 1.5.1.39). Catalysed by FMN reductase [NAD(P)H]: BpOF4_02425.
* Dimethylallyl diphosphate => Dimethylallyl phosphate. Dimethylallyl diphosphate + H2O <=> Dimethylallyl phosphate + Orthophosphate (R12896, EC 3.6.1.-). Catalysed by ADP-ribose diphosphatase: BpOF4_14725.
* Prenol => Dimethylallyl phosphate. Prenol + ATP <=> Dimethylallyl phosphate + ADP (R12897, EC 2.7.1.-). Catalysed by hydroxyethylthiazole kinase: thiM (BpOF4_04615).

Name of this pathway: Riboflavin metabolism - Alkalihalophilus pseudofirmus
KEGG pathway bpf00740
Class: Metabolism > Metabolism of cofactors and vitamins

Modules complete in this genome
* Riboflavin biosynthesis, plants and bacteria, GTP => riboflavin/FMN/FAD (M00125)
